Solute transport > carrier-mediated transport > APC superfamily > AAAP family > amino acid transporter (ANT)
Beta vulgaris subsp. vulgaris, MapMan bin assignment (MapMan store resource 534)

Identifier: 24.2.3.4.4
Parent bin: Solute transport > carrier-mediated transport > APC superfamily > AAAP family

Genes assigned to this bin (1):
- bv6_135770_znoa
